A KEGG organism pathway
Organism: Spiroplasma citri (Prokaryotes > Bacteria > Mycoplasmatota > Spiroplasma)
Derived from the reference map by orthology, which does not show that the pathway is active here.

[Reactions]
Propanoyl phosphate <=> Propanoyl-CoA. Propanoyl-CoA + Orthophosphate <=> Propanoyl phosphate + CoA (R00921, EC 2.3.1.8). Catalysed by phosphate acetyltransferase: SCITRI_001545.
Enzyme N6-(dihydrolipoyl)lysine => Enzyme N6-(lipoyl)lysine. Enzyme N6-(dihydrolipoyl)lysine + NAD+ <=> Enzyme N6-(lipoyl)lysine + NADH + H+ (R07618, EC 1.8.1.4). Catalysed by dihydrolipoyl dehydrogenase: lpdA (SCITRI_00412).
Propanoate <=> Propanoyl phosphate. ATP + Propanoate <=> ADP + Propanoyl phosphate (R01353, EC 2.7.2.1). Catalysed by acetate kinase: ackA (SCITRI_001544).
2-Hydroxybutanoic acid <=> 2-Oxobutanoate. 2-Hydroxybutanoic acid + NAD+ <=> 2-Oxobutanoate + NADH + H+ (R01000, EC 1.1.1.27). Catalysed by L-lactate dehydrogenase: SCITRI_001285.

This pathway is Propanoate metabolism - Spiroplasma citri.
KEGG pathway sck00640
Class: Metabolism > Carbohydrate metabolism
